FMN biosynthesis in Paramuricea clavata

Class: Cofactor biosynthesis. Proteins placed by automatic annotation (unreviewed entries).

Sub-pathway: FMN from riboflavin (ATP route)
Step 1 of 1: riboflavin kinase (EC 2.7.1.26). Genes: PACLA_8A014267 (A0A7D9EU30)
  riboflavin + ATP = FMN + ADP + H(+) [RHEA:14357]
